Pathway: Pyrimidine metabolism - Porticoccus sp. Uisw_050_02
KEGG pathway port00240
Organism: Porticoccus sp. Uisw_050_02 (Prokaryotes > Bacteria > other Gammaproteobacteria > Porticoccus)
The steps and any description are KEGG's general ones. This genome's genes are matched to them by orthology.
Only part of this genome's gene assignments is listed here.
Class: Metabolism > Nucleotide metabolism

Reactions
* dTMP => dTDP. ATP + dTMP <=> ADP + dTDP (R02094, EC 2.7.4.9). Catalysed by dTMP kinase: tmk (ABXT41_03250).
* dUMP => dUDP. ATP + dUMP <=> ADP + dUDP (R02098, EC 2.7.4.9). Catalysed by dTMP kinase: tmk.
* dCTP => dUTP. dCTP + H2O <=> dUTP + Ammonia (R02325, EC 3.5.4.13). Catalysed by dCTP deaminase: dcd (ABXT41_01870).
